Organism: Chenopodium quinoa
Source: MapMan bin assignment (MapMan store resource 546)

Genes assigned to this bin (2):
- aur62007084-ra
- aur62019947-ra

MapMan bin: Protein translocation > mitochondrion > inner mitochondrion membrane TIM22 insertion system > component Tim13
Identifier: 23.2.4.5
Parent bin: Protein translocation > mitochondrion > inner mitochondrion membrane TIM22 insertion system
